MapMan bin: Cellular respiration > oxidative phosphorylation > NADH dehydrogenase complex > non-core modules > component NduFS4
Species: Chlamydomonas reinhardtii
Database: MapMan bin assignment (PLAZA 5.0)
Identifier: 2.4.1.4.3
Parent bin: Cellular respiration > oxidative phosphorylation > NADH dehydrogenase complex > non-core modules

Genes assigned to this bin (2):
- CHLRE_16g681700v5 (uncharacterized protein)
- CHLRE_03g146247v5 (uncharacterized protein)
